A KEGG organism pathway
Organism: Duncaniella dubosii (Prokaryotes > Bacteria > Bacteroidota > Duncaniella)
Projected from a reference pathway through KEGG orthologs, so not all of it need apply to this organism.

Reactions
- 4-Phospho-D-erythronate <=> 2-Oxo-3-hydroxy-4-phosphobutanoate. 4-Phospho-D-erythronate + NAD+ <=> 2-Oxo-3-hydroxy-4-phosphobutanoate + NADH + H+ (R04210, EC 1.1.1.290). Catalysed by erythronate-4-phosphate dehydrogenase: E7747_03725.
- 2-Oxo-3-hydroxy-4-phosphobutanoate <=> O-Phospho-4-hydroxy-L-threonine. O-Phospho-4-hydroxy-L-threonine + 2-Oxoglutarate <=> 2-Oxo-3-hydroxy-4-phosphobutanoate + L-Glutamate (R05085, EC 2.6.1.52). Catalysed by phosphoserine aminotransferase: serC (E7747_03890).
- 3-Amino-2-oxopropyl phosphate => Pyridoxine phosphate. 3-Amino-2-oxopropyl phosphate + 1-Deoxy-D-xylulose 5-phosphate <=> Pyridoxine phosphate + Orthophosphate + 2 H2O (R05838, EC 2.6.99.2). Catalysed by pyridoxine 5-phosphate synthase: E7747_02830.
- O-Phospho-4-hydroxy-L-threonine => 4-Hydroxy-L-threonine. O-Phospho-4-hydroxy-L-threonine + H2O <=> 4-Hydroxy-L-threonine + Orthophosphate (R05086, EC 4.2.3.1). Catalysed by threonine synthase: thrC (E7747_10305), thrC (E7747_14180).

This pathway is Vitamin B6 metabolism - Duncaniella dubosii.
KEGG pathway ddb00750
Class: Metabolism > Metabolism of cofactors and vitamins
